A KEGG organism pathway
Organism: Thermosynechococcus sp. NK55 (Prokaryotes > Bacteria > Cyanobacteriota > Thermosynechococcus)
Genes are placed on KEGG's reference pathway by orthology. The organism may not use every step.

[Reactions]
  L-Selenocysteine => L-Alanine + Hydrogen selenide. L-Selenocysteine + Reduced acceptor <=> Hydrogen selenide + L-Alanine + Acceptor (R03599, EC 4.4.1.16). Catalysed by cysteine desulfurase / selenocysteine lyase: sufS (NK55_08350).
  Selenate => Adenylyl selenate. ATP + Selenate <=> Diphosphate + Adenylyl selenate (R04929, EC 2.7.7.4). Catalysed by sulfate adenylyltransferase: sat (NK55_01935).
  Selenohomocysteine => L-Selenomethionine. Selenohomocysteine + 5-Methyltetrahydropteroyltri-L-glutamate <=> L-Selenomethionine + Tetrahydropteroyltri-L-glutamate (R09365, EC 2.1.1.13, 2.1.1.14). Catalysed by 5-methyltetrahydrofolate--homocysteine methyltransferase: metH (NK55_02020); 5-methyltetrahydropteroyltriglutamate--homocysteine methyltransferase: metE (NK55_01715).
  L-Selenomethionine => Selenomethionyl-tRNA(Met). ATP + L-Selenomethionine + tRNA(Met) <=> AMP + Diphosphate + Selenomethionyl-tRNA(Met) (R04773, EC 6.1.1.10). Catalysed by methionyl-tRNA synthetase: metG (NK55_10280).
  Selenite => Hydrogen selenide. Hydrogen selenide + 3 NADP+ + 3 H2O <=> Selenite + 3 NADPH + 5 H+ (R03596, EC 1.8.1.9). Catalysed by thioredoxin reductase (NADPH): NK55_06300.
  Methylselenic acid => Methaneselenol. 2 NADPH + 2 H+ + Methylselenic acid <=> 2 NADP+ + 2 H2O + Methaneselenol (R09372, EC 1.8.1.9). Catalysed by thioredoxin reductase (NADPH): NK55_06300.

Name of this pathway: Selenocompound metabolism - Thermosynechococcus sp. NK55
KEGG pathway thn00450
Class: Metabolism > Metabolism of other amino acids
